# Peptidoglycan biosynthesis - Corynebacterium glyciniphilum
KEGG pathway cgy00550
Organism: Corynebacterium glyciniphilum (Prokaryotes > Bacteria > Actinomycetota > Corynebacterium)
Derived from the reference map by orthology, which does not show that the pathway is active here.
Class: Metabolism > Glycan biosynthesis and metabolism

Peptidoglycan is a macromolecule made of long aminosugar strands cross-linked by short peptides. It forms the cell wall in bacteria surrounding the cytoplasmic membrane. The glycan strands are typically comprised of repeating N-acetylglucosamine (GlcNAc) and N-acetylmuramic acid (MurNAc) disaccharides. Each MurNAc is linked to a peptide of three to five amino acid residues. Disaccharide subunits are first assembled on the cytoplasmic side of the bacterial membrane on a polyisoprenoid anchor (lipid I and II). Polymerization of disaccharide subunits by transglycosylases and cross-linking of glycan strands by transpeptidases occur on the other side of the membrane. Bacterial cell wall biosynthesis inhibitors form a major class of antibiotics.

Reactions:
  UDP-N-acetyl-alpha-D-glucosamine => UDP-N-acetyl-3-(1-carboxyvinyl)-D-glucosamine. Phosphoenolpyruvate + UDP-N-acetyl-alpha-D-glucosamine <=> UDP-N-acetyl-3-(1-carboxyvinyl)-D-glucosamine + Orthophosphate (R00660, EC 2.5.1.7). Catalysed by UDP-N-acetylglucosamine 1-carboxyvinyltransferase: murA (CGLY_12920).
  UDP-N-acetyl-3-(1-carboxyvinyl)-D-glucosamine => UDP-N-acetylmuramate. UDP-N-acetylmuramate + NAD+ <=> UDP-N-acetyl-3-(1-carboxyvinyl)-D-glucosamine + NADH + H+ (R03191, EC 1.3.1.98). Catalysed by UDP-N-acetylmuramate dehydrogenase: murB (CGLY_03140).
  UDP-N-acetylmuramate => UDP-N-acetylmuramoyl-L-alanine. ATP + UDP-N-acetylmuramate + L-Alanine <=> ADP + Orthophosphate + UDP-N-acetylmuramoyl-L-alanine (R03193, EC 6.3.2.8). Catalysed by UDP-N-acetylmuramate--alanine ligase: murC (CGLY_09705).
  UDP-N-acetylmuramoyl-L-alanine => UDP-N-acetylmuramoyl-L-alanyl-D-glutamate. ATP + UDP-N-acetylmuramoyl-L-alanine + D-Glutamate <=> ADP + Orthophosphate + UDP-N-acetylmuramoyl-L-alanyl-D-glutamate (R02783, EC 6.3.2.9). Catalysed by UDP-N-acetylmuramoylalanine--D-glutamate ligase: murD (CGLY_09720).
  UDP-N-acetylmuramoyl-L-alanyl-gamma-D-glutamyl-L-lysine + D-Alanyl-D-alanine => UDPMurNAc(oyl-L-Ala-D-gamma-Glu-L-Lys-D-Ala-D-Ala). ATP + UDP-N-acetylmuramoyl-L-alanyl-gamma-D-glutamyl-L-lysine + D-Alanyl-D-alanine <=> ADP + Orthophosphate + UDPMurNAc(oyl-L-Ala-D-gamma-Glu-L-Lys-D-Ala-D-Ala) (R04573, EC 6.3.2.10). Catalysed by UDP-N-acetylmuramoyl-tripeptide--D-alanyl-D-alanine ligase: murF (CGLY_09730).
  UDPMurNAc(oyl-L-Ala-D-gamma-Glu-L-Lys-D-Ala-D-Ala) + di-trans,poly-cis-Undecaprenyl phosphate => MurAc(oyl-L-Ala-D-gamma-Glu-L-Lys-D-Ala-D-Ala)-diphospho-undecaprenol. UDPMurNAc(oyl-L-Ala-D-gamma-Glu-L-Lys-D-Ala-D-Ala) + di-trans,poly-cis-Undecaprenyl phosphate <=> UMP + MurAc(oyl-L-Ala-D-gamma-Glu-L-Lys-D-Ala-D-Ala)-diphospho-undecaprenol (R05629, EC 2.7.8.13). Catalysed by phospho-N-acetylmuramoyl-pentapeptide-transferase: mraY (CGLY_09725).
  MurAc(oyl-L-Ala-D-gamma-Glu-L-Lys-D-Ala-D-Ala)-diphospho-undecaprenol => Undecaprenyl-diphospho-N-acetylmuramoyl-(N-acetylglucosamine)-L-alanyl-gamma-D-glutamyl-L-lysyl-D-alanyl-D-alanine. MurAc(oyl-L-Ala-D-gamma-Glu-L-Lys-D-Ala-D-Ala)-diphospho-undecaprenol + UDP-N-acetyl-alpha-D-glucosamine <=> Undecaprenyl-diphospho-N-acetylmuramoyl-(N-acetylglucosamine)-L-alanyl-gamma-D-glutamyl-L-lysyl-D-alanyl-D-alanine + UDP (R05662, EC 2.4.1.227). Catalysed by UDP-N-acetylglucosamine--N-acetylmuramyl-(pentapeptide) pyrophosphoryl-undecaprenol N-acetylglucosamine transferase: murG (CGLY_09710).
  Undecaprenyl-diphospho-N-acetylmuramoyl-(N-acetylglucosamine)-L-alanyl-gamma-D-glutamyl-L-lysyl-D-alanyl-D-alanine => Undecaprenyl-diphospho-N-acetylmuramoyl-(N-acetylglucosamine)-L-alanyl-D-isoglutaminyl-L-lysyl-D-alanyl-D-alanine. ATP + Undecaprenyl-diphospho-N-acetylmuramoyl-(N-acetylglucosamine)-L-alanyl-gamma-D-glutamyl-L-lysyl-D-alanyl-D-alanine + Ammonia <=> ADP + Orthophosphate + Undecaprenyl-diphospho-N-acetylmuramoyl-(N-acetylglucosamine)-L-alanyl-D-isoglutaminyl-L-lysyl-D-alanyl-D-alanine (R05030, EC 6.3.5.13). Catalysed by lipid II isoglutaminyl synthase (glutamine-hydrolysing): CGLY_02560; lipid II isoglutaminyl synthase (glutamine-hydrolysing): CGLY_02565.
  UDP-N-acetylmuramoyl-L-alanyl-D-glutamate => UDP-N-acetylmuramoyl-L-alanyl-gamma-D-glutamyl-meso-2,6-diaminopimelate. ATP + UDP-N-acetylmuramoyl-L-alanyl-D-glutamate + meso-2,6-Diaminoheptanedioate <=> ADP + Orthophosphate + UDP-N-acetylmuramoyl-L-alanyl-gamma-D-glutamyl-meso-2,6-diaminopimelate (R02788, EC 6.3.2.13). Catalysed by UDP-N-acetylmuramoyl-L-alanyl-D-glutamate--2,6-diaminopimelate ligase: murE (CGLY_09735).
  UDP-N-acetylmuramoyl-L-alanyl-gamma-D-glutamyl-meso-2,6-diaminopimelate + D-Alanyl-D-alanine => UDP-N-acetylmuramoyl-L-alanyl-D-glutamyl-6-carboxy-L-lysyl-D-alanyl-D-alanine. ATP + UDP-N-acetylmuramoyl-L-alanyl-gamma-D-glutamyl-meso-2,6-diaminopimelate + D-Alanyl-D-alanine <=> ADP + Orthophosphate + UDP-N-acetylmuramoyl-L-alanyl-D-glutamyl-6-carboxy-L-lysyl-D-alanyl-D-alanine (R04617, EC 6.3.2.10). Catalysed by UDP-N-acetylmuramoyl-tripeptide--D-alanyl-D-alanine ligase: murF.
  UDP-N-acetylmuramoyl-L-alanyl-D-glutamyl-6-carboxy-L-lysyl-D-alanyl-D-alanine + di-trans,poly-cis-Undecaprenyl phosphate => Undecaprenyl-diphospho-N-acetylmuramoyl-L-alanyl-D-glutamyl-meso-2,6-diaminopimeloyl-D-alanyl-D-alanine. UDP-N-acetylmuramoyl-L-alanyl-D-glutamyl-6-carboxy-L-lysyl-D-alanyl-D-alanine + di-trans,poly-cis-Undecaprenyl phosphate <=> UMP + Undecaprenyl-diphospho-N-acetylmuramoyl-L-alanyl-D-glutamyl-meso-2,6-diaminopimeloyl-D-alanyl-D-alanine (R05630, EC 2.7.8.13). Catalysed by phospho-N-acetylmuramoyl-pentapeptide-transferase: mraY.
  Undecaprenyl-diphospho-N-acetylmuramoyl-L-alanyl-D-glutamyl-meso-2,6-diaminopimeloyl-D-alanyl-D-alanine => Undecaprenyl-diphospho-N-acetylmuramoyl-(N-acetylglucosamine)-L-alanyl-D-glutamyl-meso-2,6-diaminopimeloyl-D-alanyl-D-alanine. Undecaprenyl-diphospho-N-acetylmuramoyl-L-alanyl-D-glutamyl-meso-2,6-diaminopimeloyl-D-alanyl-D-alanine + UDP-N-acetyl-alpha-D-glucosamine <=> Undecaprenyl-diphospho-N-acetylmuramoyl-(N-acetylglucosamine)-L-alanyl-D-glutamyl-meso-2,6-diaminopimeloyl-D-alanyl-D-alanine + UDP (R05032, EC 2.4.1.227). Catalysed by UDP-N-acetylglucosamine--N-acetylmuramyl-(pentapeptide) pyrophosphoryl-undecaprenol N-acetylglucosamine transferase: murG.
  UDP-N-acetyl-3-(1-carboxyvinyl)-D-glucosamine => UDP-N-acetylmuramate. UDP-N-acetylmuramate + NADP+ <=> UDP-N-acetyl-3-(1-carboxyvinyl)-D-glucosamine + NADPH + H+ (R03192, EC 1.3.1.98). Catalysed by UDP-N-acetylmuramate dehydrogenase: murB.
  D-Alanine <=> D-Alanyl-D-alanine. ATP + 2 D-Alanine <=> ADP + Orthophosphate + D-Alanyl-D-alanine (R01150, EC 6.3.2.4). Catalysed by D-alanine-D-alanine ligase: ddl (CGLY_07140).
  trans,trans-Farnesyl diphosphate => di-trans,poly-cis-Undecaprenyl diphosphate. trans,trans-Farnesyl diphosphate + 8 Isopentenyl diphosphate <=> di-trans,poly-cis-Undecaprenyl diphosphate + 8 Diphosphate (R06447, EC 2.5.1.31). Catalysed by undecaprenyl diphosphate synthase: uppS2 (CGLY_10235).
  di-trans,poly-cis-Undecaprenyl diphosphate => di-trans,poly-cis-Undecaprenyl phosphate. di-trans,poly-cis-Undecaprenyl diphosphate + H2O <=> di-trans,poly-cis-Undecaprenyl phosphate + Orthophosphate (R05627, EC 3.6.1.27). Catalysed by undecaprenyl-diphosphatase: uppP1 (CGLY_08650).

Other genes on the map:
  rodA (CGLY_00445): Cell division protein RodA [K03588; EC 2.4.99.28]
  ftsW (CGLY_09715): Cell division protein FtsW [K03588; EC 2.4.99.28]
  ftsI (CGLY_09740): Cell division protein FtsI (penicillin-binding protein 3) [K03587; EC 3.4.16.4]
  pbpA (CGLY_00440): Penicillin-binding protein A [K05364]
  dacA (CGLY_04265): D-alanyl-D-alanine carboxypeptidase [K07258; EC 3.4.16.4]
  dac (CGLY_13675): Putative D-alanyl-D-alanine carboxypeptidase [K07259; EC 3.4.16.4, 3.4.21.-]
